Starch and sucrose metabolism - Pseudovibrio sp. FO-BEG1
KEGG pathway psf00500
Organism: Pseudovibrio sp. FO-BEG1 (Prokaryotes > Bacteria > Alphaproteobacteria > Pseudovibrio)
Projected from a reference pathway through KEGG orthologs, so not all of it need apply to this organism.
Class: Metabolism > Carbohydrate metabolism

Reactions:
D-Glucose 1-phosphate => UDP-glucose. UTP + D-Glucose 1-phosphate <=> Diphosphate + UDP-glucose (R00289, EC 2.7.7.9). Catalysed by UTP--glucose-1-phosphate uridylyltransferase: exoN (PSE_3207).
D-Glucose 1-phosphate <=> D-Glucose 6-phosphate (R08639, EC 5.4.2.2). Catalysed by phosphomannomutase / phosphoglucomutase: algC (PSE_2526).
D-Glucose => D-Glucose 6-phosphate. ATP + D-Glucose <=> ADP + D-Glucose 6-phosphate (R00299, EC 2.7.1.2). Catalysed by glucokinase: glk (PSE_1032).
D-Glucose 6-phosphate <=> D-Fructose 6-phosphate (R00771, EC 5.3.1.9). Catalysed by glucose-6-phosphate isomerase: gPI (PSE_4148).
Cellobiose => D-Glucose. Cellobiose + H2O <=> 2 D-Glucose (R00306, EC 3.2.1.21). Catalysed by beta-glucosidase: PSE_1615; beta-glucosidase: bglA (PSE_3649).
Cellodextrin => Cellobiose + D-Glucose. Cellodextrin + (n-2) H2O <=> (n-2) D-Glucose + Cellobiose (R02887, EC 3.2.1.21). Catalysed by beta-glucosidase: PSE_1615; beta-glucosidase: bglA.
Maltose => D-Glucose. Maltose + H2O <=> 2 D-Glucose (R00028, EC 3.2.1.20). Catalysed by alpha-glucosidase: PSE_1315, PSE_3922, PSE_4563.
Sucrose => D-Glucose + D-Fructose. Sucrose + H2O <=> D-Fructose + D-Glucose (R00801, EC 3.2.1.20). Catalysed by alpha-glucosidase: PSE_1315, PSE_3922, PSE_4563.
D-Fructose => D-Fructose 6-phosphate. ATP + D-Fructose <=> ADP + D-Fructose 6-phosphate (R00760, EC 2.7.1.4). Catalysed by fructokinase: PSE_2518.
beta-D-Glucoside => D-Glucose. beta-D-Glucoside + H2O <=> D-Glucose + ROH (R03527, EC 3.2.1.21). Catalysed by beta-glucosidase: PSE_1615; beta-glucosidase: bglA.
